# Purine metabolism - Kazachstania africana
KEGG pathway kaf00230
Organism: Kazachstania africana (Eukaryotes > Fungi > Ascomycetes > Saccharomycetes)
Projected from a reference pathway through KEGG orthologs, so not all of it need apply to this organism.
Class: Metabolism > Nucleotide metabolism

[De novo purine biosynthesis, PRPP + glutamine => IMP (module M00048, complete in this genome)]
1) 5-Phospho-alpha-D-ribose 1-diphosphate + L-Glutamine => 5-Phosphoribosylamine. 5-Phosphoribosylamine + Diphosphate + L-Glutamate <=> L-Glutamine + 5-Phospho-alpha-D-ribose 1-diphosphate + H2O (R01072, EC 2.4.2.14). Catalysed by amidophosphoribosyltransferase: KAFR0I02560 (KAFR_0I02560).
2) 5-Phosphoribosylamine => 5'-Phosphoribosylglycinamide. ATP + 5-Phosphoribosylamine + Glycine <=> ADP + Orthophosphate + 5'-Phosphoribosylglycinamide (R04144, EC 6.3.4.13). Catalysed by phosphoribosylamine--glycine ligase / phosphoribosylformylglycinamidine cyclo-ligase: KAFR0J02820 (KAFR_0J02820).
3) 5'-Phosphoribosylglycinamide => 5'-Phosphoribosyl-N-formylglycinamide. 10-Formyltetrahydrofolate + 5'-Phosphoribosylglycinamide <=> Tetrahydrofolate + 5'-Phosphoribosyl-N-formylglycinamide (R04325, EC 2.1.2.2). Catalysed by phosphoribosylglycinamide formyltransferase: KAFR0E03420 (KAFR_0E03420).
4) 5'-Phosphoribosyl-N-formylglycinamide => 2-(Formamido)-N1-(5'-phosphoribosyl)acetamidine. ATP + 5'-Phosphoribosyl-N-formylglycinamide + L-Glutamine + H2O <=> ADP + Orthophosphate + 2-(Formamido)-N1-(5'-phosphoribosyl)acetamidine + L-Glutamate (R04463, EC 6.3.5.3). Catalysed by phosphoribosylformylglycinamidine synthase: KAFR0F04040 (KAFR_0F04040).
5) 2-(Formamido)-N1-(5'-phosphoribosyl)acetamidine => Aminoimidazole ribotide. ATP + 2-(Formamido)-N1-(5'-phosphoribosyl)acetamidine <=> ADP + Orthophosphate + Aminoimidazole ribotide (R04208, EC 6.3.3.1). Catalysed by phosphoribosylamine--glycine ligase / phosphoribosylformylglycinamidine cyclo-ligase: KAFR0J02820.
6) Aminoimidazole ribotide => 5-Carboxyamino-1-(5-phospho-D-ribosyl)imidazole. Reaction R07404. No gene is listed for this step.
7) 5-Carboxyamino-1-(5-phospho-D-ribosyl)imidazole <=> 1-(5-Phospho-D-ribosyl)-5-amino-4-imidazolecarboxylate. Reaction R07405. No gene is listed for this step.
Alternative to steps 6-7: Aminoimidazole ribotide <=> 1-(5-Phospho-D-ribosyl)-5-amino-4-imidazolecarboxylate. 1-(5-Phospho-D-ribosyl)-5-amino-4-imidazolecarboxylate <=> Aminoimidazole ribotide + CO2 (R04209, EC 4.1.1.21). Catalysed by phosphoribosylaminoimidazole carboxylase: KAFR0D05120 (KAFR_0D05120).
8) 1-(5-Phospho-D-ribosyl)-5-amino-4-imidazolecarboxylate <=> 1-(5'-Phosphoribosyl)-5-amino-4-(N-succinocarboxamide)-imidazole. ATP + 1-(5-Phospho-D-ribosyl)-5-amino-4-imidazolecarboxylate + L-Aspartate <=> ADP + Orthophosphate + 1-(5'-Phosphoribosyl)-5-amino-4-(N-succinocarboxamide)-imidazole (R04591, EC 6.3.2.6). Catalysed by phosphoribosylaminoimidazole-succinocarboxamide synthase: KAFR0F02290 (KAFR_0F02290).
9) 1-(5'-Phosphoribosyl)-5-amino-4-(N-succinocarboxamide)-imidazole <=> 1-(5'-Phosphoribosyl)-5-amino-4-imidazolecarboxamide. 1-(5'-Phosphoribosyl)-5-amino-4-(N-succinocarboxamide)-imidazole <=> Fumarate + 1-(5'-Phosphoribosyl)-5-amino-4-imidazolecarboxamide (R04559, EC 4.3.2.2). Catalysed by adenylosuccinate lyase: KAFR0A06230 (KAFR_0A06230).
10) 1-(5'-Phosphoribosyl)-5-amino-4-imidazolecarboxamide => 1-(5'-Phosphoribosyl)-5-formamido-4-imidazolecarboxamide. 10-Formyltetrahydrofolate + 1-(5'-Phosphoribosyl)-5-amino-4-imidazolecarboxamide <=> Tetrahydrofolate + 1-(5'-Phosphoribosyl)-5-formamido-4-imidazolecarboxamide (R04560, EC 2.1.2.3). Catalysed by phosphoribosylaminoimidazolecarboxamide formyltransferase / IMP cyclohydrolase: KAFR0A00470 (KAFR_0A00470), KAFR0D02830 (KAFR_0D02830).
11) 1-(5'-Phosphoribosyl)-5-formamido-4-imidazolecarboxamide <=> IMP. IMP + H2O <=> 1-(5'-Phosphoribosyl)-5-formamido-4-imidazolecarboxamide (R01127, EC 3.5.4.10). Catalysed by phosphoribosylaminoimidazolecarboxamide formyltransferase / IMP cyclohydrolase: KAFR0A00470, KAFR0D02830.

[Adenine ribonucleotide biosynthesis, IMP => ADP,ATP (module M00049, complete in this genome)]
1) IMP => N6-(1,2-Dicarboxyethyl)-AMP. GTP + IMP + L-Aspartate <=> GDP + Orthophosphate + N6-(1,2-Dicarboxyethyl)-AMP (R01135, EC 6.3.4.4). Catalysed by adenylosuccinate synthase: KAFR0F00160 (KAFR_0F00160).
2) N6-(1,2-Dicarboxyethyl)-AMP => AMP. N6-(1,2-Dicarboxyethyl)-AMP <=> Fumarate + AMP (R01083, EC 4.3.2.2). Catalysed by adenylosuccinate lyase: KAFR0A06230.
3) AMP <=> ADP. ATP + AMP <=> 2 ADP (R00127, EC 2.7.4.3). Catalysed by adenylate kinase: KAFR0E02630 (KAFR_0E02630); adenylate kinase: KAFR0B00860 (KAFR_0B00860). Alternatively: Nucleoside triphosphate + AMP <=> NDP + ADP (R00333, EC 2.7.4.10). Catalysed by nucleoside-triphosphate--adenylate kinase: KAFR0B02560 (KAFR_0B02560).
4) ADP <=> ATP. ATP + NDP <=> ADP + Nucleoside triphosphate (R00331, EC 2.7.4.6). Catalysed by nucleoside-diphosphate kinase: KAFR0F02030 (KAFR_0F02030).

[Guanine ribonucleotide biosynthesis, IMP => GDP,GTP (module M00050, complete in this genome)]
1) IMP => Xanthosine 5'-phosphate. IMP + NAD+ + H2O <=> Xanthosine 5'-phosphate + NADH + H+ (R01130, EC 1.1.1.205). Catalysed by IMP dehydrogenase: KAFR0I00490 (KAFR_0I00490).
2) Xanthosine 5'-phosphate => GMP. ATP + Xanthosine 5'-phosphate + Ammonia <=> AMP + Diphosphate + GMP (R01230, EC 6.3.5.2). Catalysed by GMP synthase (glutamine-hydrolysing): KAFR0A04170 (KAFR_0A04170). Alternatively: ATP + Xanthosine 5'-phosphate + L-Glutamine + H2O <=> AMP + Diphosphate + GMP + L-Glutamate (R01231, EC 6.3.5.2). Catalysed by GMP synthase (glutamine-hydrolysing): KAFR0A04170.
3) GMP <=> GDP. ATP + GMP <=> ADP + GDP (R00332, EC 2.7.4.8). Catalysed by guanylate kinase: KAFR0I01150 (KAFR_0I01150).
4) GDP <=> GTP. ATP + GDP <=> ADP + GTP (R00330, EC 2.7.4.6). Catalysed by nucleoside-diphosphate kinase: KAFR0F02030.

[Deoxyribonucleotide biosynthesis, ADP/GDP/CDP/UDP => dATP/dGTP/dCTP/dUTP (module M00053, complete in this genome)]
1) ADP => dADP. dADP + Thioredoxin disulfide + H2O <=> Thioredoxin + ADP (R02017, EC 1.17.4.1). Catalysed by ribonucleoside-diphosphate reductase subunit M1: KAFR0B01350 (KAFR_0B01350), KAFR0B01360 (KAFR_0B01360), KAFR0L01000 (KAFR_0L01000); ribonucleoside-diphosphate reductase subunit M2: KAFR0D01760 (KAFR_0D01760), KAFR0J00620 (KAFR_0J00620).
2) dADP <=> dATP. ATP + dADP <=> ADP + dATP (R01137, EC 2.7.4.6). Catalysed by nucleoside-diphosphate kinase: KAFR0F02030.
3) New starting compound: GDP => dGDP. dGDP + Thioredoxin disulfide + H2O <=> GDP + Thioredoxin (R02019, EC 1.17.4.1). Catalysed by ribonucleoside-diphosphate reductase subunit M1: KAFR0B01350, KAFR0B01360, KAFR0L01000; ribonucleoside-diphosphate reductase subunit M2: KAFR0D01760, KAFR0J00620.
4) dGDP <=> dGTP. ATP + dGDP <=> ADP + dGTP (R01857, EC 2.7.4.6). Catalysed by nucleoside-diphosphate kinase: KAFR0F02030.
5) New starting compound: CDP => dCDP. dCDP + Thioredoxin disulfide + H2O <=> Thioredoxin + CDP (R02024, EC 1.17.4.1). Catalysed by ribonucleoside-diphosphate reductase subunit M1: KAFR0B01350, KAFR0B01360, KAFR0L01000; ribonucleoside-diphosphate reductase subunit M2: KAFR0D01760, KAFR0J00620.
6) dCDP => dCTP. ATP + dCDP <=> ADP + dCTP (R02326, EC 2.7.4.6). Catalysed by nucleoside-diphosphate kinase: KAFR0F02030.
7) New starting compound: UDP => dUDP. dUDP + Thioredoxin disulfide + H2O <=> Thioredoxin + UDP (R02018, EC 1.17.4.1). Catalysed by ribonucleoside-diphosphate reductase subunit M1: KAFR0B01350, KAFR0B01360, KAFR0L01000; ribonucleoside-diphosphate reductase subunit M2: KAFR0D01760, KAFR0J00620.
8) dUDP => dUTP. ATP + dUDP <=> ADP + dUTP (R02331, EC 2.7.4.6). Catalysed by nucleoside-diphosphate kinase: KAFR0F02030.

[Further reactions]
AMP => IMP. AMP + H2O <=> IMP + Ammonia (R00181, EC 3.5.4.6). Catalysed by AMP deaminase: KAFR0A01650 (KAFR_0A01650), KAFR0C05670 (KAFR_0C05670).
IMP => Inosine. IMP + H2O <=> Inosine + Orthophosphate (R01126, EC 3.1.3.99, 3.1.3.-). Catalysed by IMP and pyridine-specific 5'-nucleotidase: KAFR0C05230 (KAFR_0C05230).
Inosine <=> Hypoxanthine. Inosine + Orthophosphate <=> Hypoxanthine + alpha-D-Ribose 1-phosphate (R01863, EC 2.4.2.1). Catalysed by purine-nucleoside phosphorylase: KAFR0L01430 (KAFR_0L01430).
Guanosine <=> Guanine. Guanosine + Orthophosphate <=> Guanine + alpha-D-Ribose 1-phosphate (R02147, EC 2.4.2.1). Catalysed by purine-nucleoside phosphorylase: KAFR0L01430.
D-Ribose 5-phosphate => 5-Phospho-alpha-D-ribose 1-diphosphate. ATP + D-Ribose 5-phosphate <=> AMP + 5-Phospho-alpha-D-ribose 1-diphosphate (R01049, EC 2.7.6.1). Catalysed by ribose-phosphate pyrophosphokinase: KAFR0A02000 (KAFR_0A02000), KAFR0C01010 (KAFR_0C01010), KAFR0G03350 (KAFR_0G03350), KAFR0K01820 (KAFR_0K01820), KAFR0L01740 (KAFR_0L01740).
1-(5'-Phosphoribosyl)-5-amino-4-imidazolecarboxamide <=> 5-Amino-4-imidazolecarboxyamide. 1-(5'-Phosphoribosyl)-5-amino-4-imidazolecarboxamide + Diphosphate <=> 5-Amino-4-imidazolecarboxyamide + 5-Phospho-alpha-D-ribose 1-diphosphate (R04378, EC 2.4.2.7). Catalysed by adenine phosphoribosyltransferase: KAFR0C05550 (KAFR_0C05550).
Adenine => Hypoxanthine. Adenine + H2O <=> Hypoxanthine + Ammonia (R01244, EC 3.5.4.2). Catalysed by adenine deaminase: KAFR0A07330 (KAFR_0A07330).
Hypoxanthine => IMP. IMP + Diphosphate <=> Hypoxanthine + 5-Phospho-alpha-D-ribose 1-diphosphate (R01132, EC 2.4.2.8). Catalysed by hypoxanthine phosphoribosyltransferase: KAFR0E03540 (KAFR_0E03540).
Adenine <=> Deoxyadenosine. Deoxyadenosine + Orthophosphate <=> Adenine + 2-Deoxy-D-ribose 1-phosphate (R02557, EC 2.4.2.1). Catalysed by purine-nucleoside phosphorylase: KAFR0L01430.
dAMP <=> dADP. ATP + dAMP <=> ADP + dADP (R01547, EC 2.7.4.3). Catalysed by adenylate kinase: KAFR0E02630; adenylate kinase: KAFR0B00860.
dAMP <=> Deoxyadenosine. dAMP + H2O <=> Deoxyadenosine + Orthophosphate (R02088, EC 3.1.3.89). Catalysed by 5'-deoxynucleotidase: KAFR0A04430 (KAFR_0A04430), KAFR0G03550 (KAFR_0G03550).
Deoxyinosine <=> Hypoxanthine. Deoxyinosine + Orthophosphate <=> Hypoxanthine + 2-Deoxy-D-ribose 1-phosphate (R02748, EC 2.4.2.1). Catalysed by purine-nucleoside phosphorylase: KAFR0L01430.
AMP <=> Adenine. AMP + Diphosphate <=> Adenine + 5-Phospho-alpha-D-ribose 1-diphosphate (R00190, EC 2.4.2.7). Catalysed by adenine phosphoribosyltransferase: KAFR0C05550.
Adenosine <=> AMP. ATP + Adenosine <=> ADP + AMP (R00185, EC 2.7.1.20). Catalysed by adenosine kinase: KAFR0A03280 (KAFR_0A03280).
Adenosine <=> Adenine. Adenosine + Orthophosphate <=> Adenine + alpha-D-Ribose 1-phosphate (R01561, EC 2.4.2.1). Catalysed by purine-nucleoside phosphorylase: KAFR0L01430.
Xanthine => Xanthosine 5'-phosphate. Xanthosine 5'-phosphate + Diphosphate <=> Xanthine + 5-Phospho-alpha-D-ribose 1-diphosphate (R02142, EC 2.4.2.8). Catalysed by hypoxanthine phosphoribosyltransferase: KAFR0E03540.
Xanthosine <=> Xanthine. Xanthosine + Orthophosphate <=> Xanthine + alpha-D-Ribose 1-phosphate (R02297, EC 2.4.2.1). Catalysed by purine-nucleoside phosphorylase: KAFR0L01430.
ADP => AMP. ADP + H2O <=> AMP + Orthophosphate (R00122, EC 3.6.1.5). Catalysed by Golgi apyrase: KAFR0L00600 (KAFR_0L00600).
ADP => P1,P4-Bis(5'-adenosyl)tetraphosphate. ADP + ATP <=> Orthophosphate + P1,P4-Bis(5'-adenosyl)tetraphosphate (R00126, EC 2.7.7.53). Catalysed by sulfate adenylyltransferase (ADP) / ATP adenylyltransferase: KAFR0D00250 (KAFR_0D00250), KAFR0H03740 (KAFR_0H03740).
ATP => ADP. ATP + H2O <=> ADP + Orthophosphate (R00086, EC 3.6.1.5). Catalysed by Golgi apyrase: KAFR0L00600.
ATP => 3',5'-Cyclic AMP. ATP <=> 3',5'-Cyclic AMP + Diphosphate (R00089, EC 4.6.1.1). Catalysed by adenylate cyclase: KAFR0J01020 (KAFR_0J01020).
3',5'-Cyclic AMP => AMP. 3',5'-Cyclic AMP + H2O <=> AMP (R00191, EC 3.1.4.17). Catalysed by 3',5'-cyclic-nucleotide phosphodiesterase: KAFR0C05020 (KAFR_0C05020), KAFR0J02910 (KAFR_0J02910).
Guanine => GMP. GMP + Diphosphate <=> Guanine + 5-Phospho-alpha-D-ribose 1-diphosphate (R01229, EC 2.4.2.8). Catalysed by hypoxanthine phosphoribosyltransferase: KAFR0E03540.
GDP => GMP. GDP + H2O <=> GMP + Orthophosphate (R00328, EC 3.6.1.5). Catalysed by Golgi apyrase: KAFR0L00600.
dGTP => dGMP. dGTP + H2O <=> dGMP + Diphosphate (R01855, EC 3.6.1.-). Catalysed by XTP/dITP diphosphohydrolase: KAFR0E00280 (KAFR_0E00280).
dGMP <=> Deoxyguanosine. dGMP + H2O <=> Deoxyguanosine + Orthophosphate (R01968, EC 3.1.3.89). Catalysed by 5'-deoxynucleotidase: KAFR0A04430, KAFR0G03550.
dGMP <=> dGDP. ATP + dGMP <=> ADP + dGDP (R02090, EC 2.7.4.8). Catalysed by guanylate kinase: KAFR0I01150.
N6-Succino-2-amino-2'-deoxyadenylate => dZMP. N6-Succino-2-amino-2'-deoxyadenylate <=> dZMP + Fumarate (R12851, EC 4.3.2.2). Catalysed by adenylosuccinate lyase: KAFR0A06230.
dZMP => dZDP. dZMP + ATP <=> dZDP + ADP (R12852, EC 2.7.4.8). Catalysed by guanylate kinase: KAFR0I01150.
dZDP => dZTP. dZDP + ATP <=> dZTP + ADP (R12853, EC 2.7.4.6). Catalysed by nucleoside-diphosphate kinase: KAFR0F02030.
Deoxyguanosine <=> Guanine. Deoxyguanosine + Orthophosphate <=> Guanine + 2-Deoxy-D-ribose 1-phosphate (R01969, EC 2.4.2.1). Catalysed by purine-nucleoside phosphorylase: KAFR0L01430.
GTP => GDP. GTP + H2O <=> GDP + Orthophosphate (R00335, EC 3.6.1.5). Catalysed by Golgi apyrase: KAFR0L00600.
Guanosine 3'-diphosphate 5'-triphosphate <=> Guanosine 3',5'-bis(diphosphate). Guanosine 3'-diphosphate 5'-triphosphate + H2O <=> Guanosine 3',5'-bis(diphosphate) + Orthophosphate (R03409, EC 3.6.1.11). Catalysed by exopolyphosphatase: KAFR0B06930 (KAFR_0B06930).
GTP => 3',5'-Cyclic GMP. GTP <=> 3',5'-Cyclic GMP + Diphosphate (R00434, EC 4.6.1.1). Catalysed by adenylate cyclase: KAFR0J01020.
3',5'-Cyclic GMP => GMP. 3',5'-Cyclic GMP + H2O <=> GMP (R01234, EC 3.1.4.17). Catalysed by 3',5'-cyclic-nucleotide phosphodiesterase: KAFR0C05020, KAFR0J02910.
P1,P3-Bis(5'-adenosyl) triphosphate => ADP. P1,P3-Bis(5'-adenosyl) triphosphate + H2O <=> ADP + AMP (R00187, EC 3.6.1.29). Catalysed by bis(5'-adenosyl)-triphosphatase: KAFR0E01280 (KAFR_0E01280).
ITP => IDP. ITP + H2O <=> IDP + Orthophosphate (R00719, EC 3.6.1.5). Catalysed by Golgi apyrase: KAFR0L00600.
IDP <=> ITP. ATP + IDP <=> ADP + ITP (R00722, EC 2.7.4.6). Catalysed by nucleoside-diphosphate kinase: KAFR0F02030.
ITP => IMP. ITP + H2O <=> IMP + Diphosphate (R00720, EC 3.6.1.66). Catalysed by XTP/dITP diphosphohydrolase: KAFR0E00280.
IDP => IMP. IDP + H2O <=> IMP + Orthophosphate (R00961, EC 3.6.1.5). Catalysed by Golgi apyrase: KAFR0L00600.
ADP-ribose => D-Ribose 5-phosphate. ADP-ribose + H2O <=> AMP + D-Ribose 5-phosphate (R01054, EC 3.6.1.13, 3.6.1.-). Catalysed by ADP-ribose diphosphatase: KAFR0D02660 (KAFR_0D02660).
alpha-D-Ribose 1-phosphate <=> D-Ribose 5-phosphate (R01057, EC 5.4.2.2). Catalysed by phosphoglucomutase: KAFR0B03920 (KAFR_0B03920), KAFR0D03010 (KAFR_0D03010).
XTP => Xanthosine 5'-phosphate. XTP + H2O <=> Xanthosine 5'-phosphate + Diphosphate (R02720, EC 3.6.1.66). Catalysed by XTP/dITP diphosphohydrolase: KAFR0E00280.
dIDP <=> dITP. ATP + dIDP <=> ADP + dITP (R03530, EC 2.7.4.6). Catalysed by nucleoside-diphosphate kinase: KAFR0F02030.
dITP => 2'-Deoxyinosine 5'-phosphate. dITP + H2O <=> 2'-Deoxyinosine 5'-phosphate + Diphosphate (R03531, EC 3.6.1.66). Catalysed by XTP/dITP diphosphohydrolase: KAFR0E00280.
Sulfate => Adenylyl sulfate. ATP + Sulfate <=> Diphosphate + Adenylyl sulfate (R00529, EC 2.7.7.4). Catalysed by sulfate adenylyltransferase: KAFR0C06200 (KAFR_0C06200).
Adenylyl sulfate => 3'-Phosphoadenylyl sulfate. ATP + Adenylyl sulfate <=> ADP + 3'-Phosphoadenylyl sulfate (R00509, EC 2.7.1.25). Catalysed by adenylylsulfate kinase: KAFR0D03450 (KAFR_0D03450).
Adenylyl sulfate => P1,P4-Bis(5'-adenosyl)tetraphosphate. Adenylyl sulfate + ATP <=> Sulfate + P1,P4-Bis(5'-adenosyl)tetraphosphate (R01618, EC 2.7.7.53). Catalysed by sulfate adenylyltransferase (ADP) / ATP adenylyltransferase: KAFR0D00250, KAFR0H03740.

[Modules complete in this genome]
De novo purine biosynthesis, PRPP + glutamine => IMP (M00048)
Adenine ribonucleotide biosynthesis, IMP => ADP,ATP (M00049)
Guanine ribonucleotide biosynthesis, IMP => GDP,GTP (M00050)
Deoxyribonucleotide biosynthesis, ADP/GDP/CDP/UDP => dATP/dGTP/dCTP/dUTP (M00053)
PRPP biosynthesis, ribose-5P => PRPP (M00005)
